Phospholipid metabolism in Inquilinus limosus

Class: Lipid metabolism. Proteins placed by automatic annotation (unreviewed entries).

Member: acyl phosphate:glycerol-3-phosphate acyltransferase (EC 2.3.1.275). Genes: plsY (BWR60_30175, A0A211ZBP5), plsY (BWR60_19745, A0A211ZJA5)
  an acyl phosphate + sn-glycerol 3-phosphate = a 1-acyl-sn-glycero-3-phosphate + phosphate [RHEA:34075]
Member: phosphate acyltransferase (EC 2.3.1.274). Genes: plsX (BWR60_08050, A0A211ZQS5)
  a fatty acyl-[ACP] + phosphate = an acyl phosphate + holo-[ACP] [RHEA:42292]
